# Phytohormone action > signalling peptides > NCRP (non-cysteine-rich-peptide) category > IDL-peptide activity

Organism: Cucumis sativus
Source: MapMan bin assignment (MapMan store resource 536)

Phytohormone action > signalling peptides > NCRP (non-cysteine-rich-peptide) category > IDL-peptide activity > IDA/IDL-precursor polypeptide (5):
- csav3_5g028910
- csav3_5g033860
- csav3_6g002250
- csav3_6g041820
- csav3_7g024800

Phytohormone action > signalling peptides > NCRP (non-cysteine-rich-peptide) category > IDL-peptide activity > IDA/IDL-peptide receptor kinase (HAESA) (4):
- csav3_1g012600
- csav3_3g007020
- csav3_6g050430
- csav3_7g003120

Phytohormone action > signalling peptides > NCRP (non-cysteine-rich-peptide) category > IDL-peptide activity > regulatory phosphatase of receptor kinase (KAPP) (1):
csav3_6g038300

Identifier: 11.10.1.5
Parent bin: Phytohormone action > signalling peptides > NCRP (non-cysteine-rich-peptide) category
Child terms with annotated genes: Phytohormone action > signalling peptides > NCRP (non-cysteine-rich-peptide) category > IDL-peptide activity > IDA/IDL-precursor polypeptide (5); Phytohormone action > signalling peptides > NCRP (non-cysteine-rich-peptide) category > IDL-peptide activity > IDA/IDL-peptide receptor kinase (HAESA) (4); Phytohormone action > signalling peptides > NCRP (non-cysteine-rich-peptide) category > IDL-peptide activity > regulatory phosphatase of receptor kinase (KAPP) (1)
